Na+-translocating Fd:NADH oxidoreductase in Pseudohongiella spirulinae KCTC 32221

Genome GCF_001444425.1 (Gammaproteobacteria); 1 of 6 orthologous groups present.

- RnfB, Na+-translocating ferredoxin:NAD+ oxidoreductase RNF, RnfB subunit (COG2878; EC 7.2.1.2): PS2015_RS08490 (WP_169792285.1, 239 aa)
Not found in this genome: RnfA (COG4657), RnfC (COG4656), RnfD (COG4658), RnfE (COG4660), RnfG (COG4659)
